Secondary metabolism > phenolics > flavonoid biosynthesis > aurones
Chenopodium quinoa, MapMan bin assignment (MapMan store resource 546)

Identifier: 9.2.2.8
Parent bin: Secondary metabolism > phenolics > flavonoid biosynthesis
Child terms with annotated genes: Secondary metabolism > phenolics > flavonoid biosynthesis > aurones > aureusidin synthase (5)

Secondary metabolism > phenolics > flavonoid biosynthesis > aurones > aureusidin synthase (5):
aur62007702-ra, aur62014774-ra, aur62014775-ra, aur62016960-ra, aur62016961-ra
